Ribosome 50S subunit in Fuerstiella marisgermanici NH11

Genome GCF_001983935.1 (Planctomycetota); 30 of 33 orthologous groups present.

- RplA, Ribosomal protein L1 (COG0081): Fuma_RS28680 (WP_077027139.1, 234 aa)
- RplB, Ribosomal protein L2 (COG0090): Fuma_RS29535 (WP_077027277.1, 285 aa)
- RplC, Ribosomal protein L3 (COG0087): Fuma_RS29550 (WP_229360774.1, 222 aa)
- RplD, Ribosomal protein L4 (COG0088): Fuma_RS29545 (WP_077027279.1, 213 aa)
- RplE, Ribosomal protein L5 (COG0094): Fuma_RS29495 (WP_077027270.1, 184 aa)
- RplF, Ribosomal protein L6P/L9E (COG0097): Fuma_RS29480 (WP_077027267.1, 182 aa)
- RplI, Ribosomal protein L9 (COG0359): Fuma_RS20355 (WP_077025737.1, 168 aa)
- RplJ, Ribosomal protein L10 (COG0244): Fuma_RS28675 (WP_077027138.1, 171 aa)
- RplK, Ribosomal protein L11 (COG0080): Fuma_RS28685 (WP_077027140.1, 141 aa)
- RplL, Ribosomal protein L7/L12 (COG0222): Fuma_RS04260 (WP_083731790.1, 573 aa), Fuma_RS28670 (WP_077027137.1, 139 aa)
- RplM, Ribosomal protein L13 (COG0102): Fuma_RS23295 (WP_077026231.1, 171 aa)
- RplN, Ribosomal protein L14 (COG0093): Fuma_RS29500 (WP_077027271.1, 122 aa)
- RplO, Ribosomal protein L15 (COG0200): Fuma_RS29465 (WP_077027264.1, 148 aa)
- RplP, Ribosomal protein L16/L10AE (COG0197): Fuma_RS29515 (WP_229360962.1, 137 aa)
- RplQ, Ribosomal protein L17 (COG0203): Fuma_RS29435 (WP_077027258.1, 211 aa)
- RplR, Ribosomal protein L18 (COG0256): Fuma_RS29475 (WP_077027266.1, 123 aa)
- RplS, Ribosomal protein L19 (COG0335): Fuma_RS18175 (WP_077025378.1, 128 aa)
- RplT, Ribosomal protein L20 (COG0292): Fuma_RS33310 (WP_077027920.1, 119 aa)
- RplU, Ribosomal protein L21 (COG0261): Fuma_RS26995 (WP_077026848.1, 127 aa)
- RplV, Ribosomal protein L22 (COG0091): Fuma_RS29525 (WP_077027275.1, 114 aa)
- RplW, Ribosomal protein L23 (COG0089): Fuma_RS29540 (WP_077027278.1, 101 aa)
- RplX, Ribosomal protein L24 (COG0198): Fuma_RS21915 (WP_077026006.1, 111 aa)
- RplY, Ribosomal protein L25 (general stress protein Ctc) (COG1825): Fuma_RS20335 (WP_077025733.1, 194 aa)
- RpmA, Ribosomal protein L27 (COG0211): Fuma_RS31880 (WP_077027667.1, 84 aa)
- RpmC, Ribosomal protein L29 (COG0255): Fuma_RS29510 (WP_229360960.1, 59 aa)
- RpmE, Ribosomal protein L31 (COG0254): Fuma_RS04790 (WP_077023139.1, 89 aa)
- RpmF, Ribosomal protein L32 (COG0333): Fuma_RS05515 (WP_077023259.1, 59 aa)
- RpmG, Ribosomal protein L33 (COG0267): Fuma_RS28705 (WP_077028616.1, 50 aa)
- RpmI, Ribosomal protein L35 (COG0291): Fuma_RS33315 (WP_077027921.1, 66 aa)
- RpmJ, Ribosomal protein L36 (COG0257): Fuma_RS29455 (WP_077027262.1, 38 aa)
Not found in this genome: RpmB (COG0227), RpmD (COG1841), RpmH (COG0230)
